MapMan bin: Cell wall organisation > cellulose > cellulose synthase complex (CSC)
Species: Miscanthus sinensis
Database: MapMan bin assignment (PLAZA 5.0)
Identifier: 21.1.1
Parent bin: Cell wall organisation > cellulose
Child terms with annotated genes: Cell wall organisation > cellulose > cellulose synthase complex (CSC) > CSC components (25); Cell wall organisation > cellulose > cellulose synthase complex (CSC) > CSC assembly (4); Cell wall organisation > cellulose > cellulose synthase complex (CSC) > CSC trafficking (4); Cell wall organisation > cellulose > cellulose synthase complex (CSC) > microtubule-dependent CSC insertion (13)

Cell wall organisation > cellulose > cellulose synthase complex (CSC) > CSC components (25):
- Misin01G014600
- Misin01G038100
- Misin01G206300
- Misin01G366300
- Misin02G008300
- Misin02G023500
- Misin02G078400
- Misin02G190600
- Misin02G355700
- Misin03G080000
- Misin03G087200
- Misin03G174800
- Misin04G077200
- Misin04G095900
- Misin04G185900
- Misin05G056900
- Misin05G265800
- Misin06G263100
- Misin11G128900
- Misin16G068700
- Misin17G073200
- Misin18G196500
- Misin19G174600
- Misin19G189400
- MisinT002100

Cell wall organisation > cellulose > cellulose synthase complex (CSC) > CSC assembly (4):
- Misin16G129400
- Misin03G359400
- Misin17G129300
- Misin04G379700

Cell wall organisation > cellulose > cellulose synthase complex (CSC) > CSC trafficking (4):
- MisinT516100
- Misin12G212800
- MisinT479100
- Misin17G122600

Cell wall organisation > cellulose > cellulose synthase complex (CSC) > microtubule-dependent CSC insertion (13):
- Misin03G124200
- Misin04G136900
- Misin07G008200
- Misin07G462200
- Misin08G004100
- Misin08G257800
- Misin09G049400
- Misin10G051900
- Misin11G078800
- Misin11G269400
- Misin12G079900
- Misin12G282000
- Misin19G098000
